Gut microbiome atlas model msp_1357: Arginine and proline metabolism
Organism: unclassified Clostridiales (metagenomic species pangenome msp_1357)
15 reactions.
The model file names no subsystems; reactions are grouped by the subsystem or pathway that their identifiers have in BiGG, VMH, KEGG or MetaCyc, so a group may be only a fragment of its pathway.

- H2O + NADP + 4-Aminobutanal => NADPH + 2 H+ + GABA in the cytosol. 4-Aminobutyraldehyde:NAD+ oxidoreductase (EC 1.2.1.3), no gene assigned.
- 2-Oxoglutarate + N-Acetylornithine <=> L-Glutamate + 2-Acetamido-5-oxopentanoate in the cytosol. N2-Acetyl-L-ornithine:2-oxoglutarate aminotransferase (EC 2.6.1.11), no gene assigned.
- ATP + L-Glutamate + H+ <=> ADP + L-Glutamyl 5-phosphate in the cytosol. ATP:L-glutamate 5-phosphotransferase (EC 2.7.2.11), no gene assigned.
- NADP + Phosphate + L-Glutamate5-semialdehyde <=> NADPH + L-Glutamyl 5-phosphate in the cytosol. L-Glutamate-5-semialdehyde:NADP+ 5-oxidoreductase (phosphorylationg) (EC 1.2.1.41), no gene assigned.
- L-Glutamate + N-Acetylornithine <=> Ornithine + N-Acetyl-L-glutamate in the cytosol. N2-Acetyl-L-ornithine:L-glutamate N-acetyltransferase (EC 2.3.1.35), no gene assigned.
- Ornithine + H+ => CO2 + Putrescine in the cytosol. L-Ornithine carboxy-lyase (EC 4.1.1.17), no gene assigned.
- Acetyl-CoA + Putrescine => CoA + H+ + N-Acetylputrescine in the cytosol. Acetyl-CoA:alkane-alpha,omega-diamine N-acetyltransferase (EC 2.3.1.57), no gene assigned.
- Ornithine + Carbamoylphosphate => Phosphate + 2 H+ + Citrulline in the cytosol. Carbamoyl-phosphate:L-ornithine carbamoyltransferase (EC 2.1.3.3), no gene assigned.
- 3 NADPH + 4 O2 + 2 L-Arginine + 3 H+ <=> 4 H2O + 3 NADP + 2 Citrulline + 2 NO in the cytosol. L-Arginine,NADPH:oxygen oxidoreductase (nitric-oxide-forming) (EC 1.14.13.39), no gene assigned.
- ATP + H+ + N-Acetyl-L-glutamate <=> ADP + n-acetylglutamyl-phosphate in the cytosol. ATP:N-acetyl-L-glutamate 5-phosphotransferase (EC 2.7.2.8), no gene assigned.
- NADP + Phosphate + 2-Acetamido-5-oxopentanoate <=> NADPH + n-acetylglutamyl-phosphate in the cytosol. N-Acetyl-L-glutamate-5-semialdehyde:NADP+ 5-oxidoreductase (EC 1.2.1.38), no gene assigned.
- H2O + NAD + 4-Aminobutanal => NADH + 2 H+ + GABA in the cytosol. 4-aminobutanal:NAD+ 1-oxidoreductase (EC 1.2.1.19, 1.2.1.3), no gene assigned.
- H2O + 4-Guanidinobutanamide => NH3 + 4-Guanidinobutanoate in the cytosol. 4-Guanidinobutanamide amidohydrolase (EC 3.5.1.4), no gene assigned.
- H2O + NAD + N4-Acetylaminobutanal => NADH + 2 H+ + 4-Acetamidobutanoate in the cytosol. N4-Acetylaminobutanal:NAD+ oxidoreductase (EC 1.2.1.3), no gene assigned.
- Carbamoylphosphate + N-Acetylornithine => Phosphate + 2 H+ + N-Acetyl-L-citrulline in the cytosol. carbamoyl-phosphate:N2-acetyl-L-ornithine carbamoyltransferase (EC 2.1.3.9), no gene assigned.